# Protein export - Corynebacterium suedekumii
KEGG pathway csue03060
Organism: Corynebacterium suedekumii (Prokaryotes > Bacteria > Actinomycetota > Corynebacterium)
Genes are placed on KEGG's reference pathway by orthology. The organism may not use every step.
Only part of this genome's gene assignments is listed here.
Class: Genetic Information Processing > Folding, sorting and degradation

The protein export is the active transport of proteins from the cytoplasm to the exterior of the cell, or to the periplasmic compartment in Gram-negative bacteria. The sec dependent pathway is the general protein export system that transports newly synthesized proteins into or across the cell membrane. The translocation channel is formed from a conserved trimeric membrane protein complex, called the Sec61/SecY complex. The twin-arginine translocation (Tat) pathway is another protein transport system that transports folded proteins in bacteria, archaea, and chloroplasts. Many Tat systems comprise three functionally different membrane proteins, TatA, TatB, and TatC, but TatA and TatE seem to have overlapping functions, with TatA having by far the more important role.

Genes:
- QP029_02205: ArsA family ATPase [K01551; EC 7.3.2.7, 7.3.-.-]
- secA (QP029_07100): preprotein translocase subunit SecA [K03070; EC 7.4.2.8]
- secA2 (QP029_10745): accessory Sec system translocase SecA2 [K03070; EC 7.4.2.8]
- secD (QP029_11705): preprotein translocase subunit SecD [K03072]
- secE (QP029_05730): preprotein translocase subunit SecE [K03073]
- secF (QP029_11700): preprotein translocase subunit SecF [K03074]
- secG (QP029_11320): preprotein translocase subunit SecG [K03075]
- secY (QP029_06065): preprotein translocase subunit SecY [K03076]
- lepB (QP029_12600): signal peptidase I [K03100; EC 3.4.21.89]
- lspA (QP029_13000): signal peptidase II [K03101; EC 3.4.23.36]
- ffh (QP029_12705): signal recognition particle protein [K03106; EC 3.6.5.4]
- ftsY (QP029_12725): signal recognition particle-docking protein FtsY [K03110]
- tatA (QP029_10950): sec-independent protein translocase protein TatA [K03116]
- yajC (QP029_11710): preprotein translocase subunit YajC [K03210]
- yidC (QP029_03440): membrane protein insertase YidC [K03217]
- yidC (QP029_03895): membrane protein insertase YidC [K03217]
